Organism: Phaeodactylibacter xiamenensis. Proteins placed by automatic annotation (unreviewed entries).

Sub-pathway: 5-aminolevulinate from L-glutamyl-tRNA(Glu)
Step 1 of 2: glutamyl-tRNA reductase (EC 1.2.1.70). Genes: hemA (IX84_13085, A0A098S6F0)
  (S)-4-amino-5-oxopentanoate + tRNA(Glu) + NADP(+) = L-glutamyl-tRNA(Glu) + NADPH + H(+) [RHEA:12344]
Step 2 of 2: glutamate-1-semialdehyde 2,1-aminomutase (EC 5.4.3.8). Genes: hemL (IX84_22495, A0A098S285)
  (S)-4-amino-5-oxopentanoate = 5-aminolevulinate [RHEA:14265]

Sub-pathway: coproporphyrinogen-III from 5-aminolevulinate
Step 1 of 4: porphobilinogen synthase (EC 4.2.1.24). Genes: IX84_07710 (A0A098SBY5)
  2 5-aminolevulinate = porphobilinogen + 2 H2O + H(+) [RHEA:24064]
Step 4 of 4: uroporphyrinogen decarboxylase (EC 4.1.1.37). Genes: hemE (IX84_24395, A0A098S103)
  uroporphyrinogen III + 4 H(+) = coproporphyrinogen III + 4 CO2 [RHEA:19865]

Sub-pathway: protoporphyrinogen-IX from coproporphyrinogen-III (AdoMet route)
Step 1 of 1: coproporphyrinogen dehydrogenase (EC 1.3.98.3). Genes: IX84_07070 (A0A098S7A8)
  coproporphyrinogen III + 2 S-adenosyl-L-methionine = protoporphyrinogen IX + 2 5'-deoxyadenosine + 2 L-methionine + 2 CO2 [RHEA:15425]

Sub-pathway: protoporphyrin-IX from protoporphyrinogen-IX
Step 1 of 1. Genes: IX84_10750 (A0A098S841)
  protoporphyrinogen IX + 3 A = protoporphyrin IX + 3 AH2 [RHEA:62000]

Pathway: protoporphyrin-IX biosynthesis (porphyrin-containing compound metabolism) in Phaeodactylibacter xiamenensis.
